Pathway: beta-Alanine metabolism - Methylophaga marina
KEGG pathway mmaf00410
Organism: Methylophaga marina (Prokaryotes > Bacteria > other Gammaproteobacteria > Methylophaga)
Projected from a reference pathway through KEGG orthologs, so not all of it need apply to this organism.
Class: Metabolism > Metabolism of other amino acids

[Reactions]
* beta-Alanine => Pantothenate. ATP + (R)-Pantoate + beta-Alanine <=> AMP + Diphosphate + Pantothenate (R02473, EC 6.3.2.1). Catalysed by pantoate--beta-alanine ligase: panC (GCM100_26610).
* L-Aspartate => beta-Alanine. L-Aspartate <=> beta-Alanine + CO2 (R00489, EC 4.1.1.11). Catalysed by aspartate 1-decarboxylase: panD (GCM100_26620).
* 1,3-Diaminopropane => 3-Aminopropanal. 1,3-Diaminopropane + Oxygen + H2O <=> 3-Aminopropanal + Ammonia + Hydrogen peroxide (R03139, EC 1.4.3.21). Catalysed by primary-amine oxidase: tynA (GCM100_27080).
